Pathway: One carbon pool by folate - Uloborus diversus
KEGG pathway udv00670
Organism: Uloborus diversus (Eukaryotes > Animals > other Arthropods > Chelicerates)
Genes are placed on KEGG's reference pathway by orthology. The organism may not use every step.
Only part of this genome's gene assignments is listed here.
Class: Metabolism > Metabolism of cofactors and vitamins

## C1-unit interconversion, eukaryotes (module M00141, complete in this genome)
1. Tetrahydrofolate <=> 5,10-Methylenetetrahydrofolate. 5,10-Methylenetetrahydrofolate + Glycine + H2O <=> Tetrahydrofolate + L-Serine (R00945, EC 2.1.2.1). Catalysed by glycine hydroxymethyltransferase: 129219462, 129227349, 129232318.
2. 5,10-Methylenetetrahydrofolate <=> 5,10-Methenyltetrahydrofolate. 5,10-Methylenetetrahydrofolate + NADP+ <=> 5,10-Methenyltetrahydrofolate + NADPH (R01220, EC 1.5.1.5). Catalysed by methylenetetrahydrofolate dehydrogenase (NADP+) / methenyltetrahydrofolate cyclohydrolase / formyltetrahydrofolate synthetase: pug (129227821). Alternatively: 5,10-Methylenetetrahydrofolate + NAD+ <=> 5,10-Methenyltetrahydrofolate + NADH (R01218, EC 1.5.1.15). Catalysed by methylenetetrahydrofolate dehydrogenase(NAD+) / 5,10-methenyltetrahydrofolate cyclohydrolase: Nmdmc (129222012).
3. 5,10-Methenyltetrahydrofolate <=> 10-Formyltetrahydrofolate. 5,10-Methenyltetrahydrofolate + H2O <=> 10-Formyltetrahydrofolate + H+ (R01655, EC 3.5.4.9). Catalysed by methylenetetrahydrofolate dehydrogenase (NADP+) / methenyltetrahydrofolate cyclohydrolase / formyltetrahydrofolate synthetase: pug; methylenetetrahydrofolate dehydrogenase(NAD+) / 5,10-methenyltetrahydrofolate cyclohydrolase: Nmdmc.
4. 10-Formyltetrahydrofolate <=> Tetrahydrofolate. Tetrahydrofolate + Formate + ATP <=> ADP + Orthophosphate + 10-Formyltetrahydrofolate (R00943, EC 6.3.4.3). Catalysed by methylenetetrahydrofolate dehydrogenase (NADP+) / methenyltetrahydrofolate cyclohydrolase / formyltetrahydrofolate synthetase: pug.

## Methionine degradation (module M00035, complete in this genome)
1. L-Methionine => S-Adenosyl-L-methionine. Orthophosphate + Diphosphate + S-Adenosyl-L-methionine <=> ATP + L-Methionine + H2O (R00177, EC 2.5.1.6). Catalysed by S-adenosylmethionine synthetase: 129221521, 129226510, 129231434.
2. S-Adenosyl-L-methionine => S-Adenosyl-L-homocysteine. S-Adenosyl-L-methionine + DNA cytosine <=> S-Adenosyl-L-homocysteine + 5-Methylcytosine in DNA (R04858, EC 2.1.1.37). Catalysed by DNA (cytosine-5)-methyltransferase 1: 129234143, 129234173; DNA (cytosine-5)-methyltransferase 3: 129219031.
3. S-Adenosyl-L-homocysteine => L-Homocysteine. S-Adenosyl-L-homocysteine + H2O <=> Adenosine + L-Homocysteine (R00192, EC 3.13.2.1). Catalysed by adenosylhomocysteinase: 129225584, Ahcy (129228215).
4. L-Serine + L-Homocysteine => L-Cystathionine. L-Serine + L-Homocysteine <=> L-Cystathionine + H2O (R01290, EC 4.2.1.22). Catalysed by cystathionine beta-synthase: 129232360, 129232487.

## Betaine metabolism, animals, betaine => glycine (module M00974, complete in this genome)
1. Betaine => N,N-Dimethylglycine. Betaine + L-Homocysteine <=> N,N-Dimethylglycine + L-Methionine (R02821, EC 2.1.1.5). Catalysed by betaine-homocysteine S-methyltransferase: 129225264.
2. N,N-Dimethylglycine => Sarcosine. N,N-Dimethylglycine + Tetrahydrofolate + Electron-transferring flavoprotein <=> Sarcosine + 5,10-Methylenetetrahydrofolate + Reduced electron-transferring flavoprotein (R01565, EC 1.5.8.4). Catalysed by dimethylglycine dehydrogenase: 129225265.
3. Sarcosine => Glycine. Sarcosine + Tetrahydrofolate + Electron-transferring flavoprotein <=> Glycine + 5,10-Methylenetetrahydrofolate + Reduced electron-transferring flavoprotein (R00611, EC 1.5.8.3). Catalysed by sarcosine dehydrogenase: 129223402.

## Further reactions
L-Cystathionine => L-Cysteine. L-Cystathionine + H2O <=> L-Cysteine + Ammonia + 2-Oxobutanoate (R01001, EC 4.4.1.1). Catalysed by cystathionine gamma-lyase: 129220725, 129221212.
Betaine aldehyde => Betaine. Betaine aldehyde + NAD+ + H2O <=> Betaine + NADH + 2 H+ (R02565, EC 1.2.1.8). Catalysed by aldehyde dehydrogenase family 7 member A1: Aldh7A1 (129223011).
Betaine aldehyde => Betaine. Betaine aldehyde + NADP+ + H2O <=> Betaine + NADPH + 2 H+ (R02566, EC 1.2.1.8). Catalysed by aldehyde dehydrogenase family 7 member A1: Aldh7A1.
Tetrahydrofolate <=> 5,10-Methylenetetrahydrofolate. [Protein]-S8-aminomethyldihydrolipoyllysine + Tetrahydrofolate <=> Dihydrolipoylprotein + 5,10-Methylenetetrahydrofolate + Ammonia (R04125, EC 2.1.2.10). Catalysed by glycine cleavage system T protein (aminomethyltransferase): 129231661.
5,10-Methylenetetrahydrofolate <=> Dihydrofolate. dUMP + 5,10-Methylenetetrahydrofolate <=> Dihydrofolate + dTMP (R02101, EC 2.1.1.45). Catalysed by thymidylate synthase: 129224598.
Dihydrofolate <=> Tetrahydrofolate. Tetrahydrofolate + NAD+ <=> Dihydrofolate + NADH + H+ (R00936, EC 1.5.1.3). Catalysed by dihydrofolate reductase: Dhfr (129232477).
Dihydrofolate <=> Tetrahydrofolate. Tetrahydrofolate + NADP+ <=> Dihydrofolate + NADPH + H+ (R00939, EC 1.5.1.3). Catalysed by dihydrofolate reductase: Dhfr.
5,10-Methenyltetrahydrofolate => Folinic acid. Folinic acid <=> 5,10-Methenyltetrahydrofolate + H2O (R02300, EC 2.1.2.10). Catalysed by glycine cleavage system T protein (aminomethyltransferase): 129231661.
Folinic acid => 5,10-Methenyltetrahydrofolate. ATP + Folinic acid + H+ <=> ADP + Orthophosphate + 5,10-Methenyltetrahydrofolate (R02301, EC 6.3.3.2). Catalysed by 5-formyltetrahydrofolate cyclo-ligase: 129220496, 129227843.
5,10-Methenyltetrahydrofolate <=> 5-Formiminotetrahydrofolate. 5-Formiminotetrahydrofolate + H+ <=> 5,10-Methenyltetrahydrofolate + Ammonia (R02302, EC 4.3.1.4). Catalysed by glutamate formiminotransferase / formiminotetrahydrofolate cyclodeaminase: 129222489.
5-Formiminotetrahydrofolate <=> Tetrahydrofolate. 5-Formiminotetrahydrofolate + L-Glutamate <=> Tetrahydrofolate + N-Formimino-L-glutamate (R02287, EC 2.1.2.5). Catalysed by glutamate formiminotransferase / formiminotetrahydrofolate cyclodeaminase: 129222489.
5,10-Methenyltetrahydrofolate => Tetrahydrofolate. 5'-Phosphoribosylglycinamide + 5,10-Methenyltetrahydrofolate + H2O <=> 5'-Phosphoribosyl-N-formylglycinamide + Tetrahydrofolate (R04326, EC 2.1.2.2). Catalysed by phosphoribosylamine--glycine ligase / phosphoribosylglycinamide formyltransferase / phosphoribosylformylglycinamidine cyclo-ligase: Gart (129229434).
Folinic acid => Tetrahydrofolate. Folinic acid + L-Glutamate <=> Tetrahydrofolate + N-Formyl-L-glutamate (R03189, EC 2.1.2.5). Catalysed by glutamate formiminotransferase / formiminotetrahydrofolate cyclodeaminase: 129222489.
10-Formyltetrahydrofolate => Tetrahydrofolate. 10-Formyltetrahydrofolate + NADP+ + H2O <=> Tetrahydrofolate + CO2 + NADPH + H+ (R00941, EC 1.5.1.6). Catalysed by formyltetrahydrofolate dehydrogenase: 129231863.
10-Formyltetrahydrofolate <=> Tetrahydrofolate. 10-Formyltetrahydrofolate + 5'-Phosphoribosylglycinamide <=> Tetrahydrofolate + 5'-Phosphoribosyl-N-formylglycinamide (R04325, EC 2.1.2.2). Catalysed by phosphoribosylamine--glycine ligase / phosphoribosylglycinamide formyltransferase / phosphoribosylformylglycinamidine cyclo-ligase: Gart.
10-Formyltetrahydrofolate <=> Tetrahydrofolate. 10-Formyltetrahydrofolate + 1-(5'-Phosphoribosyl)-5-amino-4-imidazolecarboxamide <=> Tetrahydrofolate + 1-(5'-Phosphoribosyl)-5-formamido-4-imidazolecarboxamide (R04560, EC 2.1.2.3). Catalysed by phosphoribosylaminoimidazolecarboxamide formyltransferase / IMP cyclohydrolase: 129222853.
Glycine + S-Adenosyl-L-methionine => Sarcosine + S-Adenosyl-L-homocysteine. S-Adenosyl-L-methionine + Glycine <=> S-Adenosyl-L-homocysteine + Sarcosine (R00367, EC 2.1.1.20). Catalysed by glycine N-methyltransferase: 129220437.
L-Homocysteine => L-Methionine. S-Methyl-L-methionine + L-Homocysteine <=> 2 L-Methionine (R11063, EC 2.1.1.10). Catalysed by homocysteine S-methyltransferase: 129225719.
Folate => Tetrahydrofolate. Tetrahydrofolate + 2 NAD+ <=> Folate + 2 NADH + 2 H+ (R00937, EC 1.5.1.3). Catalysed by dihydrofolate reductase: Dhfr.
Folate => Tetrahydrofolate. Tetrahydrofolate + 2 NADP+ <=> Folate + 2 NADPH + 2 H+ (R00940, EC 1.5.1.3). Catalysed by dihydrofolate reductase: Dhfr.
Folate <=> Dihydrofolate. Dihydrofolate + NAD+ <=> Folate + NADH + H+ (R02235, EC 1.5.1.3). Catalysed by dihydrofolate reductase: Dhfr.
Folate <=> Dihydrofolate. Dihydrofolate + NADP+ <=> Folate + NADPH + H+ (R02236, EC 1.5.1.3). Catalysed by dihydrofolate reductase: Dhfr.

## Other genes on the map
129231052: glycine dehydrogenase (decarboxylating), mitochondrial-like [K00281; EC 1.4.4.2]
129222681: dihydrolipoyl dehydrogenase, mitochondrial-like [K00382; EC 1.8.1.4]
ppl (129229887): glycine cleavage system H protein [K02437]

## Modules complete in this genome
Methionine degradation (M00035)
C1-unit interconversion, eukaryotes (M00141)
Cysteine biosynthesis, homocysteine + serine => cysteine (M00338)
Glycine cleavage system (M00621)
Betaine metabolism, animals, betaine => glycine (M00974)
